Clusters of the STRING functional association network
Organism: Pan troglodytes

Mostly uncharacterized, incl. Somite rostral/caudal axis specification, and Meiosis-expressed: FAM149B1, OR52W1, OR4D9, OR2AT4, KCNH3, RASAL1, ZNF84, TMEM260, MESP2, TBX6, KCNAB3, RNF135, RDM1, GGNBP2, C17H17orf78, MSGN1, NKAIN4, SLC6A1, ARHGAP31, MYNN, TBC1D9, OLIG3, SLC22A1, AMZ1, CMYA5, ROPN1B, FAM111A, SPNS3, ALKBH8, KCNF1, CCDC57, MEIG1, ENSPTRP00000062011, PLEKHA5, NFIC, STK31, TMEM70, UBASH3B, DNAJC12, KRT75, ZNF772, OR1K1, LOC107968727, LOC737613, CARF, STK31-2, DUSP10, SLC8A3, FER1L6, ENSPTRP00000091224, SLC8A2, FASTKD3, DUSP14, FRMD4B
Mostly uncharacterized, incl. Somite rostral/caudal axis specification, and Meiosis-expressed: FAM149B1, OR52W1, OR4D9, OR2AT4, TMEM260, MESP2, TBX6, RNF135, RDM1, GGNBP2, C17H17orf78, MSGN1, NKAIN4, ARHGAP31, SLC22A1, AMZ1, CMYA5, ROPN1B, FAM111A, SPNS3, ALKBH8, CCDC57, MEIG1, ENSPTRP00000062011, PLEKHA5, STK31, TMEM70, DNAJC12, KRT75, ZNF772, OR1K1, LOC737613, CARF, STK31-2, FER1L6, ENSPTRP00000091224, FASTKD3, DUSP14, FRMD4B
Mostly uncharacterized, incl. Somite rostral/caudal axis specification, and Rad52 family: OR52W1, OR4D9, OR2AT4, MESP2, RDM1, GGNBP2, C17H17orf78, NKAIN4, SLC22A1, AMZ1, CMYA5, SPNS3, CCDC57, ENSPTRP00000062011, STK31, DNAJC12, KRT75, ZNF772, OR1K1, STK31-2, FASTKD3, DUSP14
Mixed, incl. Somite rostral/caudal axis specification, and Rad52 family: OR52W1, OR4D9, MESP2, RDM1, NKAIN4, AMZ1, CMYA5, CCDC57, ENSPTRP00000062011, STK31, DNAJC12, KRT75, ZNF772, STK31-2, FASTKD3
Mixed, incl. Rad52 family, and Peptidase M54, archaemetzincin: RDM1, NKAIN4, AMZ1, CMYA5, CCDC57, ENSPTRP00000062011, DNAJC12, KRT75, STK31-2, FASTKD3
Mixed, incl. Rad52 family, and Regulation of skeletal muscle adaptation: RDM1, CMYA5, DNAJC12, KRT75, STK31-2
Mostly uncharacterized, incl. Meiosis-expressed, and Protein FAM149: FAM149B1, TMEM260, TBX6, RNF135, MSGN1, ARHGAP31, ROPN1B, FAM111A, ALKBH8, MEIG1, PLEKHA5, TMEM70, LOC737613, CARF, FER1L6, FRMD4B
Mixed, incl. Protein FAM149, and FRMD4A/B, FERM domain C-lobe: FAM149B1, TMEM260, RNF135, ARHGAP31, FAM111A, ALKBH8, PLEKHA5, TMEM70, CARF, FRMD4B
Mixed, incl. Mitochondrial proton-transporting ATP synthase complex binding, and 2OG-Fe(II) oxygenase superfamily: TMEM260, ARHGAP31, FAM111A, ALKBH8, TMEM70
Mixed, incl. Sodium/calcium exchanger protein, and TCB1D9/TCB1D9B, PH-GRAM domain 2: KCNH3, RASAL1, ZNF84, KCNAB3, SLC6A1, MYNN, TBC1D9, OLIG3, KCNF1, NFIC, UBASH3B, LOC107968727, DUSP10, SLC8A3, SLC8A2
Mixed, incl. TCB1D9/TCB1D9B, PH-GRAM domain 2, and Potassium channel, voltage-dependent, ELK: KCNH3, RASAL1, KCNAB3, TBC1D9, KCNF1, UBASH3B, DUSP10
Mixed, incl. Inorganic anion import across plasma membrane, and Nuclear factor I protein pre-N-terminus: ZNF84, SLC6A1, MYNN, OLIG3, NFIC
Mixed, incl. Anthrax toxin receptor, extracellular domain, and protein-L-isoaspartate (D-aspartate) O-methyltransferase activity: PADI4, C10H10orf53, CCDC172, HDGFL3, ANTXR1, CCDC71, ANTXR2, SLC22A4, EPDR1, PCMTD1, ST18, SLC24A2, HMCN2, ZC4H2, FAM102A, DYRK2, RNF220, SH3BP5L, ENSPTRP00000076755, ANTXRL, WDYHV1, OLFM2, ENSPTRP00000084745, RBMS2, CLSTN3
Mixed, incl. Anthrax toxin receptor, extracellular domain, and Noradrenergic neuron development: PADI4, HDGFL3, ANTXR1, CCDC71, ANTXR2, SLC22A4, SLC24A2, HMCN2, ZC4H2, DYRK2, RNF220, SH3BP5L, ANTXRL, OLFM2, RBMS2, CLSTN3
Mixed, incl. Neurogenesis glycoprotein, and Solute carrier family 22 members 4/5: PADI4, CCDC71, SLC22A4, DYRK2, OLFM2, RBMS2
Anthrax toxin receptor, extracellular domain, and SH3-binding 5: ANTXR1, ANTXR2, SH3BP5L, ANTXRL, CLSTN3
protein-L-isoaspartate (D-aspartate) O-methyltransferase activity, and EEIG1/2-like: EPDR1, ST18, FAM102A, ENSPTRP00000076755, ENSPTRP00000084745
Cortactin-binding protein-2, and Far11/STRP: CTTNBP2NL, CTTNBP2, STRIP2, STK26-2, ENSPTRP00000088116
Mixed, incl. Xenobiotic transport, and Sodium-independent organic anion transmembrane transporter activity: SLC5A12, SLC22A9, SLCO2B1, SLC6A12, SLCO1B1, SLC5A8, ABCC4, SLC10A2, SLC10A1, SLC28A2, SLC51B, SLC22A13, SLC22A14, SLC51A, ABCG2, SLCO4C1, SLC34A1, SLC17A4, SLC22A16, ABCB1, SLC29A2, SLC29A3, SLC22A8, ABCB4, SLC28A3, SLC22A12, SLCO6A1, SLC28A1, SLC15A1, SLC47A1, CYP3A7-2, SLC22A5, CYP2C19, SLC17A1, SLC22A7, ACSM1, ABCC3, SLC47A2, SLC29A1, NR1I2, ABCC1, NR1I3, SLC22A2, ABCC2, SLCO1B3, ENSPTRP00000082029, SLC22A11, SLC2A9, ABCB11, C19H19orf48
Mixed, incl. Bile acid transmembrane transporter activity, and Xenobiotic transport across blood-brain barrier: SLC5A12, SLC22A9, SLCO2B1, SLCO1B1, SLC5A8, ABCC4, SLC10A2, SLC10A1, SLC51B, SLC22A13, SLC51A, ABCG2, SLCO4C1, SLC34A1, SLC17A4, ABCB1, SLC22A8, ABCB4, SLC22A12, SLC47A1, CYP3A7-2, CYP2C19, SLC17A1, SLC22A7, ABCC3, SLC47A2, NR1I2, ABCC1, NR1I3, SLC22A2, ABCC2, SLCO1B3, SLC22A11, SLC2A9, ABCB11, C19H19orf48
Mixed, incl. Recycling of bile acids and salts, and Xenobiotic transport across blood-brain barrier: SLC22A9, SLCO2B1, SLCO1B1, SLC10A2, SLC10A1, SLC51B, SLC51A, ABCG2, SLCO4C1, ABCB1, SLC22A8, ABCB4, SLC47A1, CYP3A7-2, CYP2C19, SLC22A7, ABCC3, SLC47A2, NR1I2, NR1I3, SLC22A2, ABCC2, SLCO1B3, ABCB11
Recycling of bile acids and salts, and Xenobiotic transport across blood-brain barrier: SLCO1B1, SLC10A2, SLC10A1, SLC51B, SLC51A, ABCG2, ABCB1, ABCB4, CYP3A7-2, CYP2C19, ABCC3, NR1I2, NR1I3, ABCC2, SLCO1B3, ABCB11
Xenobiotic transport across blood-brain barrier, and Long-chain fatty acid omega-1 hydroxylase activity: SLCO1B1, ABCG2, ABCB1, CYP2C19, ABCC2
Bile acid secretion, and Multi drug resistance-associated protein: SLC10A2, SLC51B, SLC51A, ABCB4, ABCC3
MatE, and Organic cation transport protein/SVOP: SLC22A9, SLCO2B1, SLCO4C1, SLC22A8, SLC47A1, SLC22A7, SLC47A2, SLC22A2
Urate transport, and Lactate transmembrane transporter activity: SLC5A12, SLC5A8, ABCC4, SLC22A12, SLC17A1, SLC22A11, SLC2A9
Nucleoside transport, and Carnitine transmembrane transporter activity: SLC6A12, SLC28A2, SLC22A14, SLC22A16, SLC29A2, SLC29A3, SLC28A3, SLCO6A1, SLC28A1, SLC15A1, SLC22A5, ACSM1, SLC29A1, ENSPTRP00000082029
Mixed, incl. Oligopeptide transporter, and Solute carrier family 22 members 4/5: SLC6A12, SLC22A14, SLCO6A1, SLC15A1, SLC22A5
Purine nucleoside transmembrane transport: SLC28A2, SLC29A2, SLC29A3, SLC28A3, SLC29A1
D-glucose transmembrane transporter activity, and Hexose transmembrane transporter activity: SLC2A5, SLC2A7, PDZK1IP1, SLC2A3, SLC5A2, SLC2A10, SLC5A1, SLC2A2, SLC2A12, SLC22A3, SLC2A8, SLC5A4, SLC2A11, SLC2A14, IRX4, ENSPTRP00000075827, SLC2A1, CK820_G0027078, KIRREL2, TREH
Sugar/inositol transporter, and Epinephrine uptake: SLC2A7, SLC2A3, SLC2A12, SLC22A3, SLC2A11, SLC2A14, CK820_G0027078, KIRREL2
Intestinal hexose absorption, and Lactose synthesis: SLC2A5, SLC5A1, SLC2A2, SLC2A1, TREH
Mixed, incl. Siderophore transport, and Organic cation transport: SLC22A15, SLC22A25, SLC22A23, FN1, SLC22A17, LCN2-2, SLC16A9, LCN2, SLC22A18, CK820_G0051636
Organic cation transport, and Carnitine transmembrane transporter activity: SLC22A15, SLC22A25, SLC22A23, SLC16A9, SLC22A18
Amino acid transport across the plasma membrane, and Solute carrier family 13: SLC15A5, SLC38A2, SLC6A15, ALKBH2, SLC7A7, SLC5A11, SLC7A5, SLC13A5, SLC13A2, SLC7A9, SLC7A10, SLC3A1, SLC1A4, PAIP2B, SLC38A11, SLC13A3, ARL6IP5, SLC36A2, SLC13A1, SLC7A13, SLC38A5, SLC16A4, SLC1A1, SLC38A8, SLC22A6, SLC5A10, SLC1A2, SLC38A3, SLC7A11, SLC6A14, SLC3A2, SLC38A1, SLC1A5, SLC38A6, SLC26A2, SLC43A2, SLC43A1, SLC1A3, SLC13A4, SLC38A10, SLC7A8, SLC1A7, SLC6A20
Amino acid transport across the plasma membrane, and Glutamate:sodium symporter activity: SLC38A2, SLC6A15, ALKBH2, SLC7A7, SLC7A5, SLC7A9, SLC7A10, SLC3A1, SLC1A4, SLC38A11, SLC7A13, SLC38A5, SLC16A4, SLC38A8, SLC22A6, SLC1A2, SLC38A3, SLC7A11, SLC6A14, SLC3A2, SLC38A1, SLC1A5, SLC38A6, SLC43A2, SLC43A1, SLC1A3, SLC38A10, SLC7A8, SLC1A7
Neutral amino acid transport: SLC38A2, ALKBH2, SLC7A7, SLC7A5, SLC7A9, SLC7A10, SLC3A1, SLC7A13, SLC38A5, SLC16A4, SLC22A6, SLC1A2, SLC38A3, SLC7A11, SLC6A14, SLC3A2, SLC38A1, SLC1A5, SLC43A2, SLC43A1, SLC1A3, SLC7A8, SLC1A7
Neutral amino acid transport: SLC38A2, ALKBH2, SLC7A5, SLC7A9, SLC7A10, SLC3A1, SLC7A13, SLC7A11, SLC6A14, SLC3A2, SLC38A1, SLC1A5, SLC43A2, SLC43A1, SLC7A8, SLC1A7
Mixed, incl. L-type amino acid transporter, and Regulation of leucine import: SLC38A2, SLC7A5, SLC7A11, SLC6A14, SLC3A2, SLC38A1, SLC1A5, SLC43A2, SLC43A1, SLC7A8, SLC1A7
L-type amino acid transporter, and Phenylalanine transport: SLC7A5, SLC7A11, SLC3A2, SLC1A5, SLC43A1, SLC7A8
